TRNA-queuosine biosynthesis in Megasphaera paucivorans

Class: tRNA modification. Proteins placed by automatic annotation (unreviewed entries).

Member: preQ1 synthase (EC 1.7.1.13). Genes: queF (SAMN05660299_00041, A0A1G9PY29)
  7-aminomethyl-7-carbaguanine + 2 NADP(+) = 7-cyano-7-carbaguanine + 2 NADPH + 3 H(+) [RHEA:13409]
Member: tRNA-guanosine(34) preQ1 transglycosylase (EC 2.4.2.29). Genes: tgt (SAMN05660299_01270, A0A1G9UV53)
  7-aminomethyl-7-carbaguanine + guanosine(34) in tRNA = 7-aminomethyl-7-carbaguanosine(34) in tRNA + guanine [RHEA:24104]
Member: S-adenosylmethionine:tRNA ribosyltransferase-isomerase (EC 2.4.99.17). Genes: queA (SAMN05660299_01269, A0A1G9UVB7)
  7-aminomethyl-7-carbaguanosine(34) in tRNA + S-adenosyl-L-methionine = epoxyqueuosine(34) in tRNA + adenine + L-methionine + 2 H(+) [RHEA:32155]
